A KEGG organism pathway
Organism: Pterocles gutturalis (yellow-throated sandgrouse) (Eukaryotes > Animals > Birds > other Neoaves)
Derived from the reference map by orthology, which does not show that the pathway is active here.

[Genes]
  SSBP1 (104465357): single-stranded DNA-binding protein, mitochondrial [K03111]
  RNASEH1 (104465433): ribonuclease H1 [K03469; EC 3.1.26.4]
  RPA1 (104471819): replication protein A 70 kDa DNA-binding subunit [K07466]
  PCNA (104462761): proliferating cell nuclear antigen [K04802]
  DNA2 (104457610): DNA replication ATP-dependent helicase/nuclease DNA2 [K10742; EC 5.6.2.3, 3.1.-.-]
  104463318: LOW QUALITY PROTEIN: flap endonuclease 1-like [K04799; EC 3.1.-.-]
  FEN1 (104466483): flap endonuclease 1 [K04799; EC 3.1.-.-]
  104465110: DNA primase large subunit-like [K02685]
  POLE2 (104458998): DNA polymerase epsilon subunit 2 [K02325; EC 2.7.7.7]
  POLE3 (104464576): DNA polymerase epsilon subunit 3 [K02326; EC 2.7.7.7]
  MCM2 (104465421): DNA replication licensing factor MCM2 [K02540; EC 5.6.2.3]
  MCM3 (104462164): DNA replication licensing factor MCM3 [K02541; EC 5.6.2.3]
  MCM4 (104470729): DNA replication licensing factor MCM4 [K02212; EC 5.6.2.3]
  MCM5 (104462675): DNA replication licensing factor MCM5 [K02209; EC 5.6.2.3]
  104467530: LOW QUALITY PROTEIN: DNA replication licensing factor MCM6-like [K02542; EC 5.6.2.3]
  RPA2 (104458915): replication protein A 32 kDa subunit [K10739]
  RPA3 (104469158): replication protein A 14 kDa subunit [K10740]
  104458528: replication factor C subunit 1-like [K10754]
  RFC4 (104457972): replication factor C subunit 4 [K10755]
  RFC2 (104470705): replication factor C subunit 2 [K10755]
  RFC5 (104459128): replication factor C subunit 5 [K10756]
  RFC3 (104472194): replication factor C subunit 3 [K10756]
  RNASEH2B (104465151): ribonuclease H2 subunit B [K10744]

The pathway described above: DNA replication - Pterocles gutturalis (yellow-throated sandgrouse)
KEGG pathway pguu03030
Class: Genetic Information Processing > Replication and repair
